# Cytoskeleton organisation > microfilament network > actin polymerisation > SCAR/WAVE ARP2/3-activating complex

Organism: Zoysia japonica ssp. nagirizaki
Source: MapMan bin assignment (PLAZA 5.0)

Cytoskeleton organisation > microfilament network > actin polymerisation > SCAR/WAVE ARP2/3-activating complex > component NAP1 (1):
Zjn_sc00063.1.g02620.1.am.mkhc

Cytoskeleton organisation > microfilament network > actin polymerisation > SCAR/WAVE ARP2/3-activating complex > component SCAR (7):
Zjn_sc00026.1.g01440.1.am.mk Zjn_sc00002.1.g04740.1.sm.mk Zjn_sc00026.1.g01430.1.sm.mkhc Zjn_sc00014.1.g08240.1.sm.mkhc Zjn_sc00043.1.g03740.1.am.mk Zjn_sc00044.1.g05360.1.am.mk Zjn_sc00003.1.g03420.1.sm.mkhc

Cytoskeleton organisation > microfilament network > actin polymerisation > SCAR/WAVE ARP2/3-activating complex > component ABIL (3):
- Zjn_sc00036.1.g01920.1.sm.mkhc
- Zjn_sc00104.1.g00820.1.am.mkhc
- Zjn_sc00133.1.g00280.1.am.mkhc

Identifier: 20.2.2.2
Parent bin: Cytoskeleton organisation > microfilament network > actin polymerisation
Child terms with annotated genes: Cytoskeleton organisation > microfilament network > actin polymerisation > SCAR/WAVE ARP2/3-activating complex > component NAP1 (1); Cytoskeleton organisation > microfilament network > actin polymerisation > SCAR/WAVE ARP2/3-activating complex > component SCAR (7); Cytoskeleton organisation > microfilament network > actin polymerisation > SCAR/WAVE ARP2/3-activating complex > component ABIL (3)
